Ergothioneine biosynthesis in Sphaerisporangium rubeum

Class: Amino-acid biosynthesis. Proteins placed by automatic annotation (unreviewed entries).

Member: glutamate--cysteine ligase (EC 6.3.2.2). Genes: egtA (BJ992_003476, A0A7X0IF23), egtA (BJ992_003941, A0A7X0IFX2)
  L-cysteine + L-glutamate + ATP = gamma-L-glutamyl-L-cysteine + ADP + phosphate + H(+) [RHEA:13285]
Member: L-histidine N(alpha)-methyltransferase (EC 2.1.1.44). Genes: egtD (BJ992_003938, A0A7X0IIV3)
  L-histidine + 3 S-adenosyl-L-methionine = hercynine + 3 S-adenosyl-L-homocysteine + 3 H(+) [RHEA:38471]
Member: gamma-glutamyl hercynylcysteine S-oxide synthase (EC 1.14.99.50). Genes: egtB (BJ992_003477, A0A7X0IF74), egtB (BJ992_003940, A0A7X0IFX1)
  gamma-L-glutamyl-L-cysteine + hercynine + O2 = gamma-L-glutamyl-hercynylcysteine S-oxide + H2O [RHEA:42672]
Member: gamma-glutamyl hercynylcysteine S-oxide hydrolase (EC 3.5.1.118). Genes: egtC (BJ992_003939, A0A7X0II94)
  gamma-L-glutamyl-hercynylcysteine S-oxide + H2O = S-(hercyn-2-yl)-L-cysteine S-oxide + L-glutamate [RHEA:42684]
